Organism: Aureicoccus marinus. Proteins placed by automatic annotation (unreviewed entries).

Sub-pathway: glutaryl-CoA from L-lysine
Step 6 of 6: dihydrolipoyllysine-residue succinyltransferase (EC 2.3.1.61). Genes: BST99_09260 (A0A2S7T8P9)
  N(6)-[(R)-dihydrolipoyl]-L-lysyl-[protein] + succinyl-CoA = N(6)-[(R)-S(8)-succinyldihydrolipoyl]-L-lysyl-[protein] + CoA [RHEA:15213]

Pathway: L-lysine degradation via saccharopine pathway (amino-acid degradation) in Aureicoccus marinus.
